Protein export - Helicobacter ailurogastricus
KEGG pathway hail03060
Organism: Helicobacter ailurogastricus (Prokaryotes > Bacteria > Campylobacterota > Helicobacter)
Projected from a reference pathway through KEGG orthologs, so not all of it need apply to this organism.
Class: Genetic Information Processing > Folding, sorting and degradation

The protein export is the active transport of proteins from the cytoplasm to the exterior of the cell, or to the periplasmic compartment in Gram-negative bacteria. The sec dependent pathway is the general protein export system that transports newly synthesized proteins into or across the cell membrane. The translocation channel is formed from a conserved trimeric membrane protein complex, called the Sec61/SecY complex. The twin-arginine translocation (Tat) pathway is another protein transport system that transports folded proteins in bacteria, archaea, and chloroplasts. Many Tat systems comprise three functionally different membrane proteins, TatA, TatB, and TatC, but TatA and TatE seem to have overlapping functions, with TatA having by far the more important role.

## Genes
secY (ASB7_00810): protein translocase subunit SecY [K03076]
secE (ASB7_15400): preprotein translocase subunit SecE [K03073]
ASB7_10810: hypothetical protein [K03075]
secD (ASB7_10490): protein translocase subunit SecD [K03072]
secF (ASB7_10500): protein translocase subunit SecF [K03074]
ASB7_10480: hypothetical protein [K03210]
yidC (ASB7_15020): membrane protein insertase YidC [K03217]
secA (ASB7_06780): protein translocase subunit SecA [K03070; EC 7.4.2.8]
ffh (ASB7_06930): signal recognition particle protein [K03106; EC 3.6.5.4]
ftsY (ASB7_13840): signal recognition particle receptor FtsY [K03110]
ASB7_09290: hypothetical protein [K03116]
tatB (ASB7_07320): Sec-independent protein translocase protein TatB [K03117]
tatC (ASB7_07310): Sec-independent protein translocase protein TatC [K03118]
lepB (ASB7_11350): signal peptidase I [K03100; EC 3.4.21.89]
lspA (ASB7_06680): lipoprotein signal peptidase [K03101; EC 3.4.23.36]
